Organism: Candidatus Electrothrix aarhusensis. Proteins placed by automatic annotation (unreviewed entries).

Other members. Genes: H206_00400 (A0A3S3RRG8)

Pathway: methylamine degradation (one-carbon metabolism) in Candidatus Electrothrix aarhusensis.
